L-tryptophan biosynthesis in Aliarcobacter butzleri RM4018

Class: Amino-acid biosynthesis. Proteins placed by automatic annotation (unreviewed entries).

Sub-pathway: L-tryptophan from chorismate
Step 2 of 5: anthranilate phosphoribosyltransferase (EC 2.4.2.18). Genes: trpD (Abu_1276, A8EUA9)
  N-(5-phospho-beta-D-ribosyl)anthranilate + diphosphate = 5-phospho-alpha-D-ribose 1-diphosphate + anthranilate [RHEA:11768]
Step 3 of 5: phosphoribosylanthranilate isomerase (EC 5.3.1.24). Genes: trpF (Abu_0859, A8ET45)
  N-(5-phospho-beta-D-ribosyl)anthranilate = 1-(2-carboxyphenylamino)-1-deoxy-D-ribulose 5-phosphate [RHEA:21540]
Step 5 of 5: tryptophan synthase (EC 4.2.1.20). Genes: trpB (Abu_0700, A8ESP1), trpB (Abu_1295, A8EUC8), trpA (Abu_1773, A8EVP6)
  (1S,2R)-1-C-(indol-3-yl)glycerol 3-phosphate + L-serine = D-glyceraldehyde 3-phosphate + L-tryptophan + H2O [RHEA:10532]
